Organism: Eragrostis curvula
Source: MapMan bin assignment (PLAZA 5.0)

Genes assigned to this bin (3):
- EJB05_35681
- EJB05_35726
- EJB05_09781

MapMan bin: Lipid metabolism > fatty acid biosynthesis > plastidial fatty acid synthase (ptFAS) system > hydroxyacyl-ACP dehydratase (ptHD)
Identifier: 5.1.4.3
Parent bin: Lipid metabolism > fatty acid biosynthesis > plastidial fatty acid synthase (ptFAS) system
